Organism: Danio rerio

Receptors in cell-cell communication lists:
1. il10rb: listed by ConnectomeDB2025; inferred from the human pair; PMID 37743411
2. ldlra: listed by ConnectomeDB2025; inferred from the human pair; PMID 7822276
3. lrp1ab: listed by ConnectomeDB2025; inferred from the human pair; PMID 1374383, 1718973
4. lrp2a: listed by ConnectomeDB2025; inferred from the human pair; PMID 7512726

Ligand: lrpap1